Clusters of the STRING functional association network
Organism: Panicum hallii var. hallii

Proton channel activity: GQ55_9G265600, GQ55_9G334200, GQ55_9G521700, GQ55_4G156700, GQ55_4G156800, GQ55_4G156500, GQ55_4G169000, GQ55_4G156600, GQ55_2G376900, GQ55_1G390100
Mixed, incl. ATP synthase, and ATP synthase B/B CF(0): GQ55_9G334200, GQ55_4G156700, GQ55_4G156800, GQ55_4G156600, GQ55_2G376900
Mixed, incl. ATP synthase, F0 complex, subunit A, bacterial/chloroplast, and ATP synthase, F1 complex, alpha subunit nucleotide-binding domain: GQ55_9G267700, GQ55_9G268700, GQ55_9G269400, GQ55_4G014500, GQ55_4G167900
Mitochondrial proton-transporting ATP synthase complex, and ATP synthase, alpha subunit, C-terminal: GQ55_9G093600, GQ55_9G268100, GQ55_9G266300, GQ55_9G270400, GQ55_9G271900, GQ55_9G565000, GQ55_6G088100, GQ55_6G227900, GQ55_5G202200, GQ55_5G248000, GQ55_5G457100, GQ55_4G157700, GQ55_4G157800, GQ55_4G170100, GQ55_3G168100, GQ55_3G178300, GQ55_2G111900, GQ55_2G369500, GQ55_1G359600
Mixed, incl. Proton motive force-driven mitochondrial ATP synthesis, and ATP synthase: GQ55_9G266300, GQ55_9G270400, GQ55_9G271900, GQ55_9G565000, GQ55_6G088100, GQ55_5G457100, GQ55_4G157700, GQ55_3G178300, GQ55_2G111900, GQ55_1G359600
Mixed, incl. ATP synthase, and ATP synthase, F0 complex, subunit A, active site: GQ55_9G266300, GQ55_9G270400, GQ55_9G271900, GQ55_9G565000, GQ55_4G157700
Mixed, incl. Mitochondrial ATP synthase epsilon chain, and ATP synthase D chain, mitochondrial (ATP5H): GQ55_9G093600, GQ55_6G227900, GQ55_5G248000, GQ55_4G170100, GQ55_3G168100, GQ55_2G369500
Mixed, incl. ELF protein, and GBF-interacting protein 1, N-terminal: GQ55_9G274100, GQ55_5G215500, GQ55_1G162000, GQ55_3G235500, GQ55_2G368800
Insulin receptor recycling: GQ55_9G540900, GQ55_8G042000, GQ55_7G271300, GQ55_7G304300, GQ55_6G047400, GQ55_5G009600, GQ55_5G103300, GQ55_5G218900, GQ55_5G247500, GQ55_5G265100, GQ55_5G531700, GQ55_5G531500, GQ55_4G001100, GQ55_4G057900, GQ55_4G107000, GQ55_4G354300, GQ55_3G039200, GQ55_3G041800, GQ55_3G083200, GQ55_3G228400, GQ55_2G005700, GQ55_2G005600, GQ55_2G065400, GQ55_2G392000, GQ55_2G392100, GQ55_2G476600, GQ55_1G054400, GQ55_1G088700, GQ55_1G445400
Proton-transporting V-type ATPase complex: GQ55_9G540900, GQ55_7G271300, GQ55_7G304300, GQ55_6G047400, GQ55_5G103300, GQ55_5G218900, GQ55_5G247500, GQ55_5G265100, GQ55_5G531700, GQ55_4G001100, GQ55_4G057900, GQ55_4G107000, GQ55_4G354300, GQ55_3G039200, GQ55_3G041800, GQ55_3G083200, GQ55_3G228400, GQ55_2G065400, GQ55_2G392000, GQ55_2G392100, GQ55_1G054400, GQ55_1G088700, GQ55_1G445400
Proton-transporting V-type ATPase complex: GQ55_7G271300, GQ55_7G304300, GQ55_5G247500, GQ55_5G265100, GQ55_4G107000, GQ55_4G354300, GQ55_3G039200, GQ55_2G392000, GQ55_1G054400, GQ55_1G445400
Proton-transporting V-type ATPase, V1 domain, and ATP synthase subunit D: GQ55_7G304300, GQ55_5G265100, GQ55_4G107000, GQ55_1G054400, GQ55_1G445400
Mixed, incl. Disease resistance protein, RPW8-like, and Leucine Rich repeat: GQ55_9G051600, GQ55_9G161000, GQ55_9G567000, GQ55_6G251900, GQ55_5G158000
Proton-transporting V-type ATPase, V1 domain, and ATP synthase subunit D: GQ55_6G047400, GQ55_4G001100, GQ55_4G057900, GQ55_2G065400, GQ55_1G088700
Pyrophosphate hydrolysis, and P-type ATPase, subfamily IIIA: GQ55_9G255900, GQ55_9G652100, GQ55_7G313100, GQ55_7G340900, GQ55_4G068700, GQ55_3G088800, GQ55_3G253500, GQ55_2G057000, GQ55_1G356500, GQ55_1G403200, GQ55_1G423400
Pyrophosphate hydrolysis, and P-type ATPase, subfamily IIIA: GQ55_9G652100, GQ55_7G313100, GQ55_3G088800, GQ55_1G356500, GQ55_1G403200
Mixed, incl. PP2CA INTERACTING RING FINGER PROTEIN 2-like, and Aurora kinase-like: GQ55_9G073000, GQ55_9G266900, GQ55_9G381700, GQ55_7G330200, GQ55_5G510500, GQ55_4G000100, GQ55_2G098500, GQ55_2G238100, GQ55_2G350400, GQ55_1G161900
Mixed, incl. Aurora kinase-like, and PP2CA INTERACTING RING FINGER PROTEIN 2-like: GQ55_9G073000, GQ55_9G381700, GQ55_7G330200, GQ55_2G098500, GQ55_1G161900
PP2CA INTERACTING RING FINGER PROTEIN 2-like, and Aurora kinase-like: GQ55_9G266900, GQ55_5G510500, GQ55_4G000100, GQ55_2G238100, GQ55_2G350400
Mixed, incl. Porin, eukaryotic type, and ADP/ATP carrier protein, eukaryotic type: GQ55_9G037900, GQ55_9G352900, GQ55_9G533100, GQ55_9G573600, GQ55_9G622300, GQ55_9G631600, GQ55_5G182100, GQ55_5G264600, GQ55_5G330900, GQ55_4G297400, GQ55_3G114500, GQ55_3G189400, GQ55_3G188400, GQ55_3G284500, GQ55_2G231900, GQ55_2G349200, GQ55_1G075200, GQ55_1G366200, GQ55_1G402200
Porin, eukaryotic type, and ADP/ATP carrier protein, eukaryotic type: GQ55_9G037900, GQ55_9G352900, GQ55_9G622300, GQ55_9G631600, GQ55_5G182100, GQ55_5G264600, GQ55_5G330900, GQ55_3G114500, GQ55_3G189400, GQ55_3G188400, GQ55_3G284500, GQ55_2G231900, GQ55_1G366200, GQ55_1G402200
Porin, eukaryotic type, and Pregnenolone biosynthesis: GQ55_9G622300, GQ55_5G182100, GQ55_5G264600, GQ55_5G330900, GQ55_3G114500, GQ55_3G189400, GQ55_3G188400, GQ55_1G366200
Leucine Rich repeat, and Leucine-rich repeat, typical subtype: GQ55_9G054900, GQ55_9G161100, GQ55_9G509000, GQ55_8G059300, GQ55_7G273700, GQ55_6G015900, GQ55_6G105500, GQ55_6G210500, GQ55_5G164600, GQ55_5G172800, GQ55_5G488200, GQ55_3G047600, GQ55_3G107100, GQ55_3G482100, GQ55_2G043300, GQ55_1G040000, GQ55_1G076100, GQ55_1G294700
Mixed, incl. Defense response to nematode, and Receptor-like protein 23-like: GQ55_8G059300, GQ55_6G015900, GQ55_6G105500, GQ55_6G210500, GQ55_5G164600, GQ55_5G488200, GQ55_3G047600, GQ55_3G482100, GQ55_2G043300, GQ55_1G076100, GQ55_1G294700
Disease resistance protein, RPW8-like, and Leucine-rich repeat, typical subtype: GQ55_8G059300, GQ55_6G015900, GQ55_6G210500, GQ55_1G076100, GQ55_1G294700
Photosystem II: GQ55_9G169600, GQ55_9G267900, GQ55_9G268000, GQ55_9G332300, GQ55_9G333400, GQ55_9G333700, GQ55_9G335800, GQ55_9G332500, GQ55_9G333500, GQ55_9G487200, GQ55_8G069500, GQ55_7G166100, GQ55_5G023900, GQ55_5G076900, GQ55_5G098800, GQ55_5G139600, GQ55_5G255000, GQ55_4G075900, GQ55_4G138100, GQ55_4G138000, GQ55_4G155800, GQ55_4G158500, GQ55_4G158400, GQ55_4G158700, GQ55_4G159600, GQ55_4G158600, GQ55_4G159700, GQ55_4G159500, GQ55_4G162300, GQ55_4G167500, GQ55_4G167600, GQ55_4G190200, GQ55_4G265200, GQ55_3G168200, GQ55_3G181700, GQ55_3G206100, GQ55_3G235800, GQ55_3G255500, GQ55_3G331300, GQ55_3G331200, GQ55_2G024200, GQ55_2G346800, GQ55_2G388800, GQ55_2G397800, GQ55_2G396500, GQ55_2G469000, GQ55_1G192000, GQ55_1G191900, GQ55_1G277800
Photosystem II: GQ55_9G169600, GQ55_9G268000, GQ55_9G332300, GQ55_9G333400, GQ55_9G333700, GQ55_9G335800, GQ55_9G332500, GQ55_9G333500, GQ55_8G069500, GQ55_7G166100, GQ55_5G098800, GQ55_5G139600, GQ55_5G255000, GQ55_4G075900, GQ55_4G138100, GQ55_4G138000, GQ55_4G155800, GQ55_4G158500, GQ55_4G158400, GQ55_4G158700, GQ55_4G159600, GQ55_4G158600, GQ55_4G159700, GQ55_4G159500, GQ55_4G162300, GQ55_4G167500, GQ55_4G167600, GQ55_4G190200, GQ55_4G265200, GQ55_3G168200, GQ55_3G181700, GQ55_3G206100, GQ55_3G235800, GQ55_3G255500, GQ55_3G331300, GQ55_3G331200, GQ55_2G346800, GQ55_2G388800, GQ55_2G397800, GQ55_2G396500, GQ55_2G469000, GQ55_1G192000, GQ55_1G191900, GQ55_1G277800
Photosystem II: GQ55_9G169600, GQ55_9G332300, GQ55_9G333400, GQ55_9G333700, GQ55_9G335800, GQ55_9G332500, GQ55_9G333500, GQ55_8G069500, GQ55_7G166100, GQ55_5G098800, GQ55_5G139600, GQ55_5G255000, GQ55_4G075900, GQ55_4G138100, GQ55_4G138000, GQ55_4G155800, GQ55_4G158500, GQ55_4G158400, GQ55_4G158700, GQ55_4G159600, GQ55_4G158600, GQ55_4G159700, GQ55_4G159500, GQ55_4G162300, GQ55_4G167500, GQ55_4G167600, GQ55_4G190200, GQ55_4G265200, GQ55_3G181700, GQ55_3G206100, GQ55_3G235800, GQ55_3G331200, GQ55_2G346800, GQ55_2G388800, GQ55_2G397800, GQ55_2G396500, GQ55_2G469000, GQ55_1G192000, GQ55_1G191900
Photosystem II: GQ55_9G169600, GQ55_9G332300, GQ55_9G333400, GQ55_9G333700, GQ55_9G335800, GQ55_9G332500, GQ55_9G333500, GQ55_8G069500, GQ55_7G166100, GQ55_5G098800, GQ55_5G255000, GQ55_4G075900, GQ55_4G138100, GQ55_4G155800, GQ55_4G158500, GQ55_4G158700, GQ55_4G159600, GQ55_4G158600, GQ55_4G159700, GQ55_4G159500, GQ55_4G162300, GQ55_4G167500, GQ55_4G167600, GQ55_4G190200, GQ55_3G181700, GQ55_3G235800, GQ55_2G346800, GQ55_2G388800, GQ55_2G397800, GQ55_2G396500, GQ55_2G469000, GQ55_1G192000, GQ55_1G191900
Photosystem II: GQ55_9G169600, GQ55_9G332300, GQ55_9G333400, GQ55_9G333700, GQ55_9G335800, GQ55_9G333500, GQ55_8G069500, GQ55_7G166100, GQ55_5G098800, GQ55_5G255000, GQ55_4G075900, GQ55_4G138100, GQ55_4G158500, GQ55_4G159600, GQ55_4G159700, GQ55_4G159500, GQ55_4G167500, GQ55_4G167600, GQ55_4G190200, GQ55_3G181700, GQ55_2G346800, GQ55_2G388800, GQ55_2G397800, GQ55_2G396500, GQ55_2G469000, GQ55_1G192000
Photosystem II reaction center, and Photosystem II 10 kDa phosphoprotein: GQ55_9G332300, GQ55_9G333400, GQ55_9G333700, GQ55_9G335800, GQ55_9G333500, GQ55_4G138100, GQ55_4G158500, GQ55_4G159600, GQ55_4G159700, GQ55_4G159500, GQ55_4G167500, GQ55_4G167600, GQ55_4G190200, GQ55_3G181700, GQ55_2G469000, GQ55_1G192000
Photosystem II reaction center, and Photosystem II 10 kDa phosphoprotein: GQ55_9G332300, GQ55_9G333700, GQ55_9G335800, GQ55_4G158500, GQ55_4G159600, GQ55_4G167500, GQ55_4G167600, GQ55_3G181700, GQ55_2G469000, GQ55_1G192000
Photosystem II reaction center: GQ55_9G335800, GQ55_4G158500, GQ55_4G159600, GQ55_4G167500, GQ55_4G167600
Photosystem II protein, and Photosystem II D2 protein: GQ55_9G333400, GQ55_9G333500, GQ55_4G138100, GQ55_4G159500, GQ55_4G190200
Photosystem I, and Photosystem II oxygen evolving complex: GQ55_9G169600, GQ55_8G069500, GQ55_7G166100, GQ55_5G098800, GQ55_5G255000, GQ55_4G075900, GQ55_2G346800, GQ55_2G388800, GQ55_2G397800, GQ55_2G396500
Light-harvesting complex, and Photosystem II oxygen evolving complex: GQ55_8G069500, GQ55_5G098800, GQ55_4G075900, GQ55_2G388800, GQ55_2G396500
Mixed, incl. Defense response to nematode, and Leucine rich repeat 4: GQ55_6G105500, GQ55_5G164600, GQ55_5G488200, GQ55_3G047600, GQ55_3G482100
Photosystem II cytochrome b559, conserved site, and Photosystem II D2 protein: GQ55_9G332500, GQ55_4G158700, GQ55_4G158600, GQ55_4G162300, GQ55_3G235800
Electron transporter, transferring electrons within cytochrome b6/f complex of photosystem II activity, and Cytochrome f: GQ55_9G072400, GQ55_4G158900, GQ55_7G057900, GQ55_4G158300, GQ55_4G159900, GQ55_4G158800, GQ55_3G330400, GQ55_3G331100, GQ55_3G331400, GQ55_3G331000, GQ55_1G120300
Electron transporter, transferring electrons within cytochrome b6/f complex of photosystem II activity: GQ55_4G158900, GQ55_7G057900, GQ55_4G158300, GQ55_4G159900, GQ55_1G120300
